biotin biosynthesis II in Penicillium roqueforti
Subsystem of Proqueforti (Penicillium-GEMs), a genome-scale metabolic model of Penicillium roqueforti. It holds 3 reactions and 2 genes.
The model file names no subsystems; reactions are grouped by the subsystem or pathway that their identifiers have in BiGG, VMH, KEGG or MetaCyc, so a group may be only a fragment of its pathway.

reaction | equation | compartment | EC | gene rule | PMID
6-CARBOXYHEXANOATE--COA-LIGASE-RXN: no name ENZRXN-16961 | ATP + CoA + pimelate boundary → AMP + pimeloyl-CoA + diphosphate | CCO-CYTOSOL | - | - | -
7KAPSYN-RXN: no name 7KAPSYN-ENZRXN | L-alanine + pimeloyl-CoA + H+ → CoA + CO2 + 8-amino-7-oxononanoate | CCO-CYTOSOL | - | PROQFM164_S06g000328 | -
RXN-14930: no name ENZRXN8J2-2535 | 8-amino-7-oxononanoate + L-lysine → 7,8-diaminopelargonate + (S)-2-amino-6-oxohexanoate | CCO-CYTOSOL | - | LCP9604111_5321 [PROQFM164_S07g000187] | -